Selenocompound metabolism - Pistricoccus aurantiacus
KEGG pathway paur00450
Organism: Pistricoccus aurantiacus (Prokaryotes > Bacteria > other Gammaproteobacteria > Pistricoccus)
Genes are placed on KEGG's reference pathway by orthology. The organism may not use every step.
Class: Metabolism > Metabolism of other amino acids

Reactions:
- L-Selenocysteine => L-Alanine + Hydrogen selenide. L-Selenocysteine + Reduced acceptor <=> Hydrogen selenide + L-Alanine + Acceptor (R03599, EC 4.4.1.16). Catalysed by cysteine desulfurase / selenocysteine lyase: FGL86_16295.
- Hydrogen selenide => Selenophosphoric acid. ATP + Hydrogen selenide + H2O <=> AMP + Selenophosphoric acid + Orthophosphate (R03595, EC 2.7.9.3). Catalysed by selenide, water dikinase: selD (FGL86_05530).
- Selenate => Adenylyl selenate. ATP + Selenate <=> Diphosphate + Adenylyl selenate (R04929, EC 2.7.7.4). Catalysed by sulfate adenylyltransferase subunit 1: cysN (FGL86_09245); sulfate adenylyltransferase subunit 2: cysD (FGL86_09240).
- L-Selenocysteine => L-Selenocystathionine. O-Phosphorylhomoserine + L-Selenocysteine <=> L-Selenocystathionine + Orthophosphate (R04944, EC 2.5.1.48). Catalysed by cystathionine gamma-synthase: FGL86_03060.
- L-Selenocystathionine => Selenohomocysteine. L-Selenocystathionine + H2O <=> Selenohomocysteine + Ammonia + Pyruvate (R04941, EC 4.4.1.13). Catalysed by cysteine-S-conjugate beta-lyase: FGL86_07115.
- Selenohomocysteine => L-Selenomethionine. Selenohomocysteine + 5-Methyltetrahydropteroyltri-L-glutamate <=> L-Selenomethionine + Tetrahydropteroyltri-L-glutamate (R09365, EC 2.1.1.13, 2.1.1.14). Catalysed by 5-methyltetrahydrofolate--homocysteine methyltransferase: metH (FGL86_13495); 5-methyltetrahydropteroyltriglutamate--homocysteine methyltransferase: metE (FGL86_01320).
- L-Selenomethionine => Selenomethionyl-tRNA(Met). ATP + L-Selenomethionine + tRNA(Met) <=> AMP + Diphosphate + Selenomethionyl-tRNA(Met) (R04773, EC 6.1.1.10). Catalysed by methionyl-tRNA synthetase: metG (FGL86_12395).
- L-Selenocysteine => L-Selenocystathionine. O-Succinyl-L-homoserine + L-Selenocysteine <=> L-Selenocystathionine + Succinate (R04946, EC 2.5.1.48). Catalysed by cystathionine gamma-synthase: FGL86_03060.
- Selenite => Hydrogen selenide. Hydrogen selenide + 3 NADP+ + 3 H2O <=> Selenite + 3 NADPH + 5 H+ (R03596, EC 1.8.1.9). Catalysed by thioredoxin reductase (NADPH): trxB (FGL86_06550).
- Methylselenic acid => Methaneselenol. 2 NADPH + 2 H+ + Methylselenic acid <=> 2 NADP+ + 2 H2O + Methaneselenol (R09372, EC 1.8.1.9). Catalysed by thioredoxin reductase (NADPH): trxB.
